EMBL GEMs Lonsdalea quercina subsp quercina ATCC 29281: Transport, Outer Membrane Porin (part 1 of 2)
Organism: Lonsdalea quercina subsp quercina ATCC 29281
224 reactions and 8 genes.
The model file names no subsystems; reactions are grouped by the subsystem or pathway that their identifiers have in BiGG, VMH, KEGG or MetaCyc, so a group may be only a fragment of its pathway.

- (R)-Propane-1,2-diol [extracellular space] ⇌ (R)-Propane-1,2-diol [periplasm]. (R)-Propane-1,2-diol transport via diffusion (extracellular to periplasm), encoded by BLU64_RS05045 [WP_026742700_1].
- 2',3'-Cyclic AMP [extracellular space] ⇌ 2',3'-Cyclic AMP [periplasm]. 23cAMP transport via diffusion (extracellular to periplasm), encoded by BLU64_RS05045 [WP_026742700_1].
- 2',3'-Cyclic CMP [extracellular space] ⇌ 2',3'-Cyclic CMP [periplasm]. 23cCMP transport via diffusion (extracellular to periplasm), encoded by BLU64_RS05045 [WP_026742700_1].
- 2',3'-Cyclic GMP [extracellular space] ⇌ 2',3'-Cyclic GMP [periplasm]. 23cGMP transport via diffusion (extracellular to periplasm), encoded by BLU64_RS05045 [WP_026742700_1].
- 2',3'-Cyclic UMP [extracellular space] ⇌ 2',3'-Cyclic UMP [periplasm]. 23cUMP transport via diffusion (extracellular to periplasm), encoded by BLU64_RS05045 [WP_026742700_1].
- 3,4-Dihydroxyphenylacetaldehyde [extracellular space] ⇌ 3,4-Dihydroxyphenylacetaldehyde [periplasm]. Dihydroxyphenylacetaldehyde transport via diffusion (extracellular to periplasm), encoded by BLU64_RS05045 [WP_026742700_1].
- 3'-AMP [extracellular space] ⇌ 3'-AMP [periplasm]. 3AMP transport via diffusion (extracellular to periplasm), encoded by BLU64_RS05045 [WP_026742700_1].
- 3'-cmp [extracellular space] ⇌ 3'-cmp [periplasm]. 3CMP transport via diffusion (extracellular to periplasm), encoded by BLU64_RS05045 [WP_026742700_1].
- 3'-GMP [extracellular space] ⇌ 3'-GMP [periplasm]. 3GMP transport via diffusion (extracellular to periplasm), encoded by BLU64_RS05045 [WP_026742700_1].
- 3 Hydroxyphenylacetic acid [extracellular space] ⇌ 3 Hydroxyphenylacetic acid [periplasm]. 3 hydroxyphenylacetic acid transport via diffusion extracellular to periplasm, encoded by BLU64_RS04140 [WP_026742544_1] or BLU64_RS05045 [WP_026742700_1].
- 3-Hydroxypropanoate [extracellular space] ⇌ 3-Hydroxypropanoate [periplasm]. 3-hydroxypropionate transport via diffusion (extracellular to periplasm), encoded by BLU64_RS05045 [WP_026742700_1].
- L-alanine-D-glutamate-meso-2,6-diaminoheptanedioate [extracellular space] ⇌ L-alanine-D-glutamate-meso-2,6-diaminoheptanedioate [periplasm]. LalaDgluMdap (tripeptide) transport via diffusion (extracellular to periplasm), encoded by BLU64_RS05045 [WP_026742700_1].
- 3'-UMP [extracellular space] ⇌ 3'-UMP [periplasm]. 3UMP transport via diffusion (extracellular to periplasm), encoded by BLU64_RS05045 [WP_026742700_1].
- 4-Hydroxyphenylacetaldehyde [extracellular space] ⇌ 4-Hydroxyphenylacetaldehyde [periplasm]. 4-hydroxyphenylacetaldehyde transport via diffusion (extracellular to periplasm), encoded by BLU64_RS05045 [WP_026742700_1].
- L-alanine-D-glutamate-meso-2,6-diaminoheptanedioate-D-alanine [extracellular space] ⇌ L-alanine-D-glutamate-meso-2,6-diaminoheptanedioate-D-alanine [periplasm]. LalaDgluMdapDala (pentapeptide) transport via diffusion (extracellular to periplasm), encoded by BLU64_RS05045 [WP_026742700_1].
- 4-Aminobutanoate [extracellular space] ⇌ 4-Aminobutanoate [periplasm]. 4-aminobutyrate transport via diffusion (extracellular to periplasm), encoded by BLU64_RS05045 [WP_026742700_1].
- Acetaldehyde [extracellular space] ⇌ Acetaldehyde [periplasm]. Acetaldehyde transport via diffusion (extracellular to periplasm), encoded by BLU64_RS05045 [WP_026742700_1].
- N-Acetyl-D-galactosamine 1-phosphate [extracellular space] ⇌ N-Acetyl-D-galactosamine 1-phosphate [periplasm]. N-acetyl-D-galactosamine 1-phosphate transport via diffusion (extracellular to periplasm), encoded by BLU64_RS05045 [WP_026742700_1].
- N-Acetyl-D-glucosamine 1-phosphate [extracellular space] ⇌ N-Acetyl-D-glucosamine 1-phosphate [periplasm]. N-acetyl-D-glucosamine 1-phosphate transport via diffusion (extracellular to periplasm), encoded by BLU64_RS05045 [WP_026742700_1].
- N-Acetyl-D-glucosamine [extracellular space] ⇌ N-Acetyl-D-glucosamine [periplasm]. N-Acetyl-D-glucosamine transport via diffusion (extracellular to periplasm), encoded by BLU64_RS05045 [WP_026742700_1].
- N-Acetyl-D-mannosamine [extracellular space] ⇌ N-Acetyl-D-mannosamine [periplasm]. N-acetyl-D-mannosamine transport via diffusion (extracellular to periplasm), encoded by BLU64_RS05045 [WP_026742700_1].
- O-Acetyl-L-serine [extracellular space] ⇌ O-Acetyl-L-serine [periplasm]. O-Acetyl-L-serine transport via diffusion (extracellular to periplasm), encoded by BLU64_RS05045 [WP_026742700_1].
- Acetate [extracellular space] ⇌ Acetate [periplasm]. Acetate transport via diffusion (extracellular to periplasm), encoded by BLU64_RS02690 [WP_026742270_1] or BLU64_RS05045 [WP_026742700_1] or WP_026743240.1.
- Adenine [extracellular space] ⇌ Adenine [periplasm]. Adenine transport via diffusion (extracellular to periplasm), encoded by BLU64_RS05045 [WP_026742700_1].
- Agmatine [extracellular space] ⇌ Agmatine [periplasm]. Agmatine transport via diffusion (extracellular to periplasm), encoded by BLU64_RS05045 [WP_026742700_1].
- 2-Oxoglutarate [extracellular space] ⇌ 2-Oxoglutarate [periplasm]. Alpha-ketoglutarate transport via diffusion (extracellular to periplasm), encoded by BLU64_RS05045 [WP_026742700_1].
- D-Alanyl-D-alanine [extracellular space] ⇌ D-Alanyl-D-alanine [periplasm]. D-alanyl-D-alanine (DalaDala) transport via diffusion (extracellular to periplasm), encoded by BLU64_RS05045 [WP_026742700_1].
- L-Alanine [extracellular space] ⇌ L-Alanine [periplasm]. L-alanine transport via diffusion (extracellular to periplasm), encoded by BLU64_RS05045 [WP_026742700_1].
- Allantoin [extracellular space] ⇌ Allantoin [periplasm]. Allantoin transport via diffusion (extracellular to periplasm), encoded by BLU64_RS05045 [WP_026742700_1].
- AMP [extracellular space] ⇌ AMP [periplasm]. AMP transport via diffusion (extracellular to periplasm), encoded by BLU64_RS05045 [WP_026742700_1].
- N-Acetyl-D-glucosamine(anhydrous)N-Acetylmuramic acid [extracellular space] ⇌ N-Acetyl-D-glucosamine(anhydrous)N-Acetylmuramic acid [periplasm]. GlcNAc-anhMurNAc transport via diffusion (extracellular to periplasm), encoded by BLU64_RS05045 [WP_026742700_1].
- L-Arabinose [extracellular space] ⇌ L-Arabinose [periplasm]. L-arabinose transport via diffusion (extracellular to periplasm), encoded by BLU64_RS05045 [WP_026742700_1].
- L-Arginine [extracellular space] ⇌ L-Arginine [periplasm]. L-arginine transport via diffusion (extracellular to periplasm), encoded by BLU64_RS05045 [WP_026742700_1].
- L-Ascorbate [extracellular space] ⇌ L-Ascorbate [periplasm]. L-ascorbate transport via diffusion (extracellular to periplasm), encoded by BLU64_RS05045 [WP_026742700_1].
- L-Asparagine [extracellular space] ⇌ L-Asparagine [periplasm]. L-asparagine transport via diffusion (extracellular to periplasm), encoded by BLU64_RS05045 [WP_026742700_1].
- Arsenite [extracellular space] ⇌ Arsenite [periplasm]. Arsenite transport via diffusion (extracellular to periplasm), encoded by BLU64_RS05045 [WP_026742700_1].
- L-Aspartate [extracellular space] ⇌ L-Aspartate [periplasm]. L-aspartate transport via diffusion (extracellular to periplasm), encoded by BLU64_RS05045 [WP_026742700_1].
- Beta-Alanine [extracellular space] ⇌ Beta-Alanine [periplasm]. Beta-alanine transport via diffusion (extracellular to periplasm), encoded by BLU64_RS05045 [WP_026742700_1].
- Butanesulfonate [extracellular space] ⇌ Butanesulfonate [periplasm]. Butanesulfonate transport via diffusion (extracellular to periplasm), encoded by BLU64_RS02690 [WP_026742270_1] or BLU64_RS05045 [WP_026742700_1] or WP_026743240.1.
- Butyrate (n-C4:0) [extracellular space] ⇌ Butyrate (n-C4:0) [periplasm]. Butyrate transport via diffusion (extracellular to periplasm), encoded by BLU64_RS02690 [WP_026742270_1] or BLU64_RS05045 [WP_026742700_1] or WP_026743240.1.
- Calcium [extracellular space] ⇌ Calcium [periplasm]. Calcium (Ca+2) transport via diffusion (extracellular to periplasm) (EC 3.6.3.8), encoded by BLU64_RS02690 [WP_026742270_1] or BLU64_RS05045 [WP_026742700_1] or WP_026743240.1.
- Cadmium [extracellular space] ⇌ Cadmium [periplasm]. Cadmium (Cd+2) transport via diffusion (extracellular to periplasm), encoded by BLU64_RS02690 [WP_026742270_1] or BLU64_RS05045 [WP_026742700_1] or WP_026743240.1.
- Cys-Gly [extracellular space] ⇌ Cys-Gly [periplasm]. L-Cysteinylglycine transport via diffusion (extracellular to periplasm), encoded by BLU64_RS05045 [WP_026742700_1].
- Choline [extracellular space] ⇌ Choline [periplasm]. Choline transport via diffusion (extracellular to periplasm), encoded by BLU64_RS05045 [WP_026742700_1].
- N,N'-diacetylchitobiose [extracellular space] ⇌ N,N'-diacetylchitobiose [periplasm]. Chitobiose transport via diffusion (extracellular to periplasm), encoded by BLU64_RS05045 [WP_026742700_1].
- Cellobiose [extracellular space] ⇌ Cellobiose [periplasm]. Cellobiose transport transport via diffusion extracellular to periplasm, encoded by BLU64_RS04140 [WP_026742544_1] or BLU64_RS05045 [WP_026742700_1].
- Cellobiose [periplasm] → Cellobiose [cytosol]. Cellobiose transport via permease, encoded by BLU64_RS04855 [WP_036152827_1].
- Chloride [extracellular space] ⇌ Chloride [periplasm]. Chloride (Cl-1) transport via diffusion (extracellular to periplasm), encoded by BLU64_RS02690 [WP_026742270_1] or BLU64_RS05045 [WP_026742700_1] or WP_026743240.1.
- CMP [extracellular space] ⇌ CMP [periplasm]. CMP transport via diffusion (extracellular to periplasm), encoded by BLU64_RS05045 [WP_026742700_1].
- Chloramphenicol [extracellular space] ⇌ Chloramphenicol [periplasm]. Chloramphenicol transport via diffusion (extracellular to periplasm), encoded by BLU64_RS05045 [WP_026742700_1].
- CO2 [extracellular space] ⇌ CO2 [periplasm]. CO2 transport via diffusion (extracellular to periplasm), encoded by BLU64_RS02690 [WP_026742270_1] or BLU64_RS05045 [WP_026742700_1] or WP_026743240.1.
- Co2+ [extracellular space] ⇌ Co2+ [periplasm]. Cobalt (Co+2) transport via diffusion (extracellular to periplasm), encoded by BLU64_RS02690 [WP_026742270_1] or BLU64_RS05045 [WP_026742700_1] or WP_026743240.1.
- L-Carnitine [extracellular space] ⇌ L-Carnitine [periplasm]. L-carnitine transport via diffusion (extracellular to periplasm), encoded by BLU64_RS05045 [WP_026742700_1].
- Cu2+ [extracellular space] ⇌ Cu2+ [periplasm]. Copper (Cu+2) transport via diffusion (extracellular to periplasm), encoded by BLU64_RS02690 [WP_026742270_1] or BLU64_RS05045 [WP_026742700_1] or WP_026743240.1.
- Cu+ [extracellular space] ⇌ Cu+ [periplasm]. Copper (Cu+1) transport via diffusion (extracellular to periplasm), encoded by BLU64_RS02690 [WP_026742270_1] or BLU64_RS05045 [WP_026742700_1] or WP_026743240.1.
- Hydrogen cyanide [extracellular space] ⇌ Hydrogen cyanide [periplasm]. Cyanide transport via diffusion (extracellular to periplasm), encoded by BLU64_RS05045 [WP_026742700_1].
- Cyanate [extracellular space] ⇌ Cyanate [periplasm]. Cyanate transport via diffusion (extracellular to periplasm), encoded by BLU64_RS05045 [WP_026742700_1].
- D-Cysteine [extracellular space] ⇌ D-Cysteine [periplasm]. D-cysteine transport via diffusion (extracellular to periplasm), encoded by BLU64_RS05045 [WP_026742700_1].
- L-Cysteine [extracellular space] ⇌ L-Cysteine [periplasm]. L-cysteine transport via diffusion (extracellular to periplasm), encoded by BLU64_RS05045 [WP_026742700_1].
- Cytidine [extracellular space] ⇌ Cytidine [periplasm]. Cytidine transport via diffusion (extracellular to periplasm), encoded by BLU64_RS05045 [WP_026742700_1].
- D-Alanine [extracellular space] ⇌ D-Alanine [periplasm]. D-Alanine transport via diffusion (extracellular to periplasm), encoded by BLU64_RS05045 [WP_026742700_1].
- DAMP [extracellular space] ⇌ DAMP [periplasm]. DAMP transport via diffusion (extracellular to periplasm), encoded by BLU64_RS05045 [WP_026742700_1].
- D Arabinose [extracellular space] ⇌ D Arabinose [periplasm]. D-arabinose transport via diffusion (extracellular to periplasm), encoded by BLU64_RS04140 [WP_026742544_1] or BLU64_RS05045 [WP_026742700_1].
- Decanoate (n-C10:0) [extracellular space] ⇌ Decanoate (n-C10:0) [periplasm]. Decanoate transport via diffusion (extracellular to periplasm), encoded by BLU64_RS05045 [WP_026742700_1].
- DCMP [extracellular space] ⇌ DCMP [periplasm]. DCMP transport via diffusion (extracellular to periplasm), encoded by BLU64_RS05045 [WP_026742700_1].
- DGMP [extracellular space] ⇌ DGMP [periplasm]. DGMP transport via diffusion (extracellular to periplasm), encoded by BLU64_RS05045 [WP_026742700_1].
- Deoxyguanosine [extracellular space] ⇌ Deoxyguanosine [periplasm]. Deoxyguanosine transport via diffusion (extracellular to periplasm), encoded by BLU64_RS05045 [WP_026742700_1].
- Dihydroxyacetone [extracellular space] ⇌ Dihydroxyacetone [periplasm]. Dihydroxyacetone transport via diffusion (extracellular to periplasm), encoded by BLU64_RS05045 [WP_026742700_1].
- DIMP [extracellular space] ⇌ DIMP [periplasm]. DIMP transport via diffusion (extracellular to periplasm), encoded by BLU64_RS05045 [WP_026742700_1].
- Deoxyinosine [extracellular space] ⇌ Deoxyinosine [periplasm]. Deoxyinosine transport via diffusion (extracellular to periplasm), encoded by BLU64_RS05045 [WP_026742700_1].
- D-Lactate [extracellular space] ⇌ D-Lactate [periplasm]. D-lactate transport via diffusion (extracellular to periplasm), encoded by BLU64_RS05045 [WP_026742700_1].
- Dimethyl sulfoxide [extracellular space] ⇌ Dimethyl sulfoxide [periplasm]. Dimethyl sulfoxide transport via diffusion (extracellular to periplasm), encoded by BLU64_RS05045 [WP_026742700_1].
- Dimethyl sulfide [extracellular space] ⇌ Dimethyl sulfide [periplasm]. Dimethyl sulfide transport via diffusion (extracellular to periplasm), encoded by BLU64_RS05045 [WP_026742700_1].
- Dopamine [extracellular space] ⇌ Dopamine [periplasm]. Dopamine transport via diffusion (extracellular to periplasm), encoded by BLU64_RS05045 [WP_026742700_1].
- Doxorubicin [extracellular space] ⇌ Doxorubicin [periplasm]. Doxorubicin transport via diffusion (extracellular to periplasm), encoded by BLU64_RS05045 [WP_026742700_1].
- D-Serine [extracellular space] ⇌ D-Serine [periplasm]. D-serine transport via diffusion (extracellular to periplasm), encoded by BLU64_RS05045 [WP_026742700_1].
- DTMP [extracellular space] ⇌ DTMP [periplasm]. DTMP transport via diffusion (extracellular to periplasm), encoded by BLU64_RS05045 [WP_026742700_1].
- DUMP [extracellular space] ⇌ DUMP [periplasm]. DUMP transport via diffusion (extracellular to periplasm), encoded by BLU64_RS05045 [WP_026742700_1].
- Ethanesulfonate [extracellular space] ⇌ Ethanesulfonate [periplasm]. Ethanesulfonate transport via diffusion (extracellular to periplasm), encoded by BLU64_RS02690 [WP_026742270_1] or BLU64_RS05045 [WP_026742700_1] or WP_026743240.1.
- Ethanol [extracellular space] ⇌ Ethanol [periplasm]. Ethanol transport via diffusion (extracellular to periplasm), encoded by BLU64_RS02690 [WP_026742270_1] or BLU64_RS05045 [WP_026742700_1] or WP_026743240.1.
- Formaldehyde [extracellular space] ⇌ Formaldehyde [periplasm]. Formaldehyde transport via diffusion (extracellular to periplasm), encoded by BLU64_RS05045 [WP_026742700_1].
- Fe2+ [extracellular space] ⇌ Fe2+ [periplasm]. Iron (II) transport via diffusion (extracellular to periplasm), encoded by BLU64_RS02690 [WP_026742270_1] or BLU64_RS05045 [WP_026742700_1] or WP_026743240.1.
- Fe3+ [extracellular space] ⇌ Fe3+ [periplasm]. Iron (III) transport via diffusion (extracellular to periplasm), encoded by BLU64_RS02690 [WP_026742270_1] or BLU64_RS05045 [WP_026742700_1] or WP_026743240.1.
- Formamide [extracellular space] ⇌ Formamide [periplasm]. Formamide transport via diffusion extracellular to periplasm, encoded by BLU64_RS05045 [WP_026742700_1].
- Formate [extracellular space] ⇌ Formate [periplasm]. Formate transport via diffusion (extracellular to periplasm), encoded by BLU64_RS02690 [WP_026742270_1] or BLU64_RS05045 [WP_026742700_1] or WP_026743240.1.
- Fructoselysine [extracellular space] ⇌ Fructoselysine [periplasm]. Fructoselysine transporter via diffusion (extracellular), encoded by BLU64_RS05045 [WP_026742700_1].
- D-Fructose [extracellular space] ⇌ D-Fructose [periplasm]. D-fructose transport via diffusion (extracellular to periplasm), encoded by BLU64_RS05045 [WP_026742700_1].
- D-Fructuronate [extracellular space] ⇌ D-Fructuronate [periplasm]. D-fructuronate transport via diffusion (extracellular), encoded by BLU64_RS05045 [WP_026742700_1].
- Fumarate [extracellular space] ⇌ Fumarate [periplasm]. Fumarate transport via diffusion (extracellular to periplasm), encoded by BLU64_RS05045 [WP_026742700_1].
- Fusidic acid [extracellular space] ⇌ Fusidic acid [periplasm]. Fusidic acid transport via diffusion (extracellular to periplasm), encoded by BLU64_RS05045 [WP_026742700_1].
- D-Glucose 1-phosphate [extracellular space] ⇌ D-Glucose 1-phosphate [periplasm]. D-glucose 1-phosphate transport via diffusion, encoded by BLU64_RS05045 [WP_026742700_1].
- Sn-Glycero-3-phosphocholine [extracellular space] ⇌ Sn-Glycero-3-phosphocholine [periplasm]. Glycero-3-phosphocholine transport via diffusion (extracellular to periplasm), encoded by BLU64_RS05045 [WP_026742700_1].
- Sn-Glycero-3-phosphoethanolamine [extracellular space] ⇌ Sn-Glycero-3-phosphoethanolamine [periplasm]. Glycero-3-phosphoethanolamine transport via diffusion (extracellular to periplasm), encoded by BLU64_RS05045 [WP_026742700_1].
- Glycerophosphoglycerol [extracellular space] ⇌ Glycerophosphoglycerol [periplasm]. Glycerophoglycerol transport via diffusion (extracellular to periplasm), encoded by BLU64_RS05045 [WP_026742700_1].
- Sn-Glycero-3-phospho-1-inositol [extracellular space] ⇌ Sn-Glycero-3-phospho-1-inositol [periplasm]. Glycero-3-phospho-1-inositol transport via diffusion (extracellular to periplasm), encoded by BLU64_RS05045 [WP_026742700_1].
- Glycerophosphoserine [extracellular space] ⇌ Glycerophosphoserine [periplasm]. Glycerophosphserine transport via diffusion (extracellular to periplasm), encoded by BLU64_RS05045 [WP_026742700_1].
- Alpha-D-Galactose 1-phosphate [extracellular space] ⇌ Alpha-D-Galactose 1-phosphate [periplasm]. D-galactose 1-phosphate transport via diffusion (extracellular to periplasm), encoded by BLU64_RS05045 [WP_026742700_1].
- Beta D-Galactose [extracellular space] ⇌ Beta D-Galactose [periplasm]. Beta D-galactose transport via diffusion (extracellular to periplasm), encoded by BLU64_RS05045 [WP_026742700_1].
- D-Galactose [extracellular space] ⇌ D-Galactose [periplasm]. D-galactose transport via diffusion (extracellular to periplasm), encoded by BLU64_RS05045 [WP_026742700_1].
- Galactitol [extracellular space] ⇌ Galactitol [periplasm]. Galactitol transport via diffusion (extracellular to periplasm), encoded by BLU64_RS05045 [WP_026742700_1].
- D-Glucosamine [extracellular space] ⇌ D-Glucosamine [periplasm]. D-glucosamine transport via diffusion (extracellular to periplasm), encoded by BLU64_RS05045 [WP_026742700_1].
- GDP [extracellular space] ⇌ GDP [periplasm]. GDP transport via diffusion (extracellular to periplasm), encoded by BLU64_RS05045 [WP_026742700_1].
- D-Gluconate [extracellular space] ⇌ D-Gluconate [periplasm]. D-gluconate transport via diffusion (extracellular to periplasm), encoded by BLU64_RS05045 [WP_026742700_1].
- D-Glucarate [extracellular space] ⇌ D-Glucarate [periplasm]. D-glucarate transport via diffusion (extracellular to periplasm), encoded by BLU64_RS05045 [WP_026742700_1].
- D-Glucose [extracellular space] ⇌ D-Glucose [periplasm]. Glucose transport via diffusion (extracellular to periplasm), encoded by BLU64_RS05045 [WP_026742700_1].
- D-Glucuronate 1-phosphate [extracellular space] ⇌ D-Glucuronate 1-phosphate [periplasm]. D-glucuronate 1-phosphate transport via diffusion (extracellular to periplasm), encoded by BLU64_RS05045 [WP_026742700_1].
- D-Glucuronate [extracellular space] ⇌ D-Glucuronate [periplasm]. D-glucuronat transport via diffusion (extracellular to periplasm), encoded by BLU64_RS02690 [WP_026742270_1] or BLU64_RS05045 [WP_026742700_1] or WP_026743240.1.
- L-Glutamine [extracellular space] ⇌ L-Glutamine [periplasm]. L-glutamine transport via diffusion (extracellular to periplasm), encoded by BLU64_RS05045 [WP_026742700_1].
- L-Glutamate [extracellular space] ⇌ L-Glutamate [periplasm]. L-glutamate transport via diffusion (extracellular to periplasm), encoded by BLU64_RS05045 [WP_026742700_1].
- D-Glyceraldehyde [extracellular space] ⇌ D-Glyceraldehyde [periplasm]. Glyceraldehyde transport via diffusion (extracellular to periplasm), encoded by BLU64_RS05045 [WP_026742700_1].
- Glycine betaine [extracellular space] ⇌ Glycine betaine [periplasm]. Glycine betaine transport via diffusion (extracellular to periplasm), encoded by BLU64_RS05045 [WP_026742700_1].
- Glycerol 2-phosphate [extracellular space] ⇌ Glycerol 2-phosphate [periplasm]. Glycerol-2-phosphate transport via diffusion (extracellular to periplasm), encoded by BLU64_RS05045 [WP_026742700_1].